Myo-inositol degradation into acetyl-CoA in Cohnella fermenti

Class: Polyol metabolism. Proteins placed by automatic annotation (unreviewed entries).

Sub-pathway: acetyl-CoA from myo-inositol
Step 5 of 7: 5-dehydro-2-deoxygluconokinase (EC 2.7.1.92). Genes: iolC (E6C55_01800, A0A4S4C7W3)
  5-dehydro-2-deoxy-D-gluconate + ATP = 6-phospho-5-dehydro-2-deoxy-D-gluconate + ADP + H(+) [RHEA:13497]
Step 7 of 7: methylmalonate-semialdehyde dehydrogenase (CoA acylating) (EC 1.2.1.27). Genes: iolA (E6C55_01285, A0A4S4C9A5), iolA (E6C55_01805, A0A4S4C9N0)
  3-oxopropanoate + NAD(+) + CoA + H2O = hydrogencarbonate + acetyl-CoA + NADH + H(+) [RHEA:76615]
  2-methyl-3-oxopropanoate + NAD(+) + CoA + H2O = propanoyl-CoA + hydrogencarbonate + NADH + H(+) [RHEA:20804]
